Lipopolysaccharide biosynthesis in Paracoccus yeei

Class: Bacterial outer membrane biogenesis. Proteins placed by automatic annotation (unreviewed entries).

Member: 3-deoxy-8-phosphooctulonate synthase (EC 2.5.1.55). Genes: kdsA (A6J80_18465, A0A1V0GW62)
  D-arabinose 5-phosphate + phosphoenolpyruvate + H2O = 3-deoxy-alpha-D-manno-2-octulosonate-8-phosphate + phosphate [RHEA:14053]
